EMBL GEMs Microbacterium yannicii PS01: genome-scale metabolic model of Microbacterium yannicii PS01
Built automatically with CarveMe from the RefSeq genome (Machado et al. 2018, PMID 30192979).

The model has 1457 reactions, 1050 metabolites and 757 genes. Metabolites by compartment: cytosol 753, periplasm 153, extracellular space 144.
The model file names no subsystems; reactions are grouped by the subsystem or pathway that their identifiers have in BiGG, VMH, KEGG or MetaCyc, so a group may be only a fragment of its pathway.

Subsystems (reactions, genes):
- Exchange and demand reactions: 145, 0
- Cell Envelope Biosynthesis: 107, 36
- Transport, Inner Membrane: 103, 64
- Nucleotide Salvage Pathway: 101, 53
- Cofactor and Prosthetic Group Biosynthesis: 97, 79
- Glycerophospholipid metabolism: 93, 15
- Alternate Carbon Metabolism: 89, 82
- Transport: 77, 80
- Membrane Lipid Metabolism: 49, 16
- Transport, Outer Membrane Porin: 48, 1
- Transport, extracellular: 34, 25
- Arginine and proline metabolism: 28, 30
- Glycolysis / Gluconeogenesis: 22, 26
- Tyrosine, Tryptophan, and Phenylalanine Metabolism: 21, 20
- Valine, leucine, and isoleucine metabolism: 20, 13
- Purine and Pyrimidine Biosynthesis: 20, 23
- Reactions with no subsystem: 20, 10
- Methionine Metabolism: 18, 13
- Oxidative Phosphorylation: 18, 25
- Inorganic Ion Transport and Metabolism: 18, 13
- Folate Metabolism: 16, 13
- Citric Acid Cycle: 13, 17
- Threonine and Lysine Metabolism: 13, 17
- Histidine metabolism: 13, 14
- Transport, Outer Membrane: 12, 1
- Pyruvate metabolism: 11, 10
- Cysteine Metabolism: 10, 14
- Glycine and Serine Metabolism: 9, 11
- Pentose phosphate pathway: 9, 14
- Carbohydrates and related molecules: 8, 5
- Amino acids and related molecules: 7, 6
- 4 hydroxyphenylacetate catabolism: 6, 4
- PHAs Metabolism: 6, 1
- Aromatic Compounds Degradation, B Ketoadipate pathway: 6, 9
- Lysine metabolism: 6, 6
- Anaplerotic Reactions: 6, 7
- Lipids: 5, 5
- Murein Recycling: 5, 2
- Alanine and Aspartate Metabolism: 5, 9
- Polyprenyl Metabolism: 5, 2
- Fatty acid activation: 5, 4
- Glutamate metabolism: 5, 6
- Nitrogen metabolism: 5, 4
- Butanoate metabolism: 4, 4
- Amino Acid Metabolism: 4, 6
- Valine, leucine and isoleucine degradation: 4, 3
- Fatty Acid Metabolism: 4, 1
- Central Metabolism: 4, 7
- Galactose metabolism: 4, 2
- Xylan Metabolism: 4, 2
- Glycolysis: 3, 2
- Fatty Acid Degradation: 3, 8
- Riboflavin metabolism: 3, 3
- Vitamins and Cofactor Biosynthesis: 3, 3
- Glycerolipid metabolism: 3, 4
- Starch and sucrose metabolism: 3, 5
- Glyoxylate and dicarboxylate metabolism: 3, 3
- Glycine, serine, alanine, and threonine metabolism: 3, 2
- Mannan Metabolism: 3, 1
- Murein Biosynthesis: 3, 4
- Aromatic Acid Breakdown: 2, 2
- Propanoate metabolism: 2, 3
- Nucleotide Metabolism: 2, 2
- Redox Metabolism: 2, 4
- Methylglyoxal Metabolism: 2, 3
- Glycine, serine and threonine metabolism: 2, 2
- Alternate Carbon and Nitrogen source, Amines and Polyamines Metabolism: 2, 2
- Aromatic Compounds Degradation, Toluene Pathway: 2, 2
- Other Amino Acid Metabolism: 2, 3
- Membrane bioenergetics: 2, 3
- Pyrimidine metabolism: 2, 1
- Secondary transporters: 2, 0
- Folate biosynthesis: 2, 1
- Glucan Metabolism: 2, 2
- Glyoxylate Metabolism: 2, 2
- Purine metabolism: 2, 1
- Tyrosine metabolism: 2, 2
- Channel-type facilitator: 2, 5
- Sugar Metabolism: 2, 2
- NAD Metabolism: 2, 1
- Biomass and maintenance functions: 2, 3
- TCA cycle: 2, 5
- Gluconeogenesis: 2, 5
- Respiration: 2, 2
- Fructose and mannose metabolism: 2, 3
- Cofactor Metabolism: 2, 2
- Benzoate degradation: 1, 1
- Aminosugars metabolism: 1, 1
- Carbohydrate Metabolism: 1, 1
- Nucleotides and nucleic acids: 1, 0
- Thiamine metabolism: 1, 0
- IMP Biosynthesis: 1, 2
- Ubiquinone Biosynthesis: 1, 1
- Urea cycle/amino group metabolism: 1, 1
- Other function: 1, 1
- UTP/CTP de novo Synthesis: 1, 1
- Phenylacetyl-CoA pathway: 1, 3
- Methane metabolism: 1, 2
- One carbon pool by folate: 1, 2
- Glutathione metabolism: 1, 1
- Laminarine Metabolism: 1, 2
- Photosynthesis: 1, 1
- Inositol phosphate metabolism: 1, 0
- 1 2 Propanediol Catabolism: 1, 1
- Inositol Metabolism: 1, 2
- Nicotinate and nicotinamide metabolism: 1, 1
- Other: 1, 0
- Sulfur metabolism: 1, 0
- Phenylalanine metabolism: 1, 5
- CoA Biosynthesis: 1, 1
- Alternate Carbon source: 1, 0
- Nucleotides: 1, 2
- Oxidoreduction of electron transfer metabolites: 1, 1
- FUM transport: 1, 1
- Lipopolysaccharide biosynthesis: 1, 1
- Cofactor and Prosthetic Group Metabolism: 1, 4
- Tryptophan metabolism: 1, 3
- UREA CYCLE: 1, 3
- Transport, ABC system: 1, 5

Biomass reaction Biomass reaction: 0.000215957 10-Formyltetrahydrofolate + 0.497466 L-Alanine + 0.000215957 S-Adenosyl-L-methionine + 0.286451 L-Arginine + 0.233442 L-Asparagine + 0.233442 L-Aspartate + 52.4155 ATP + 0.00504062 Calcium + 0.00504062 Chloride + 0.000557809 Coenzyme A + 9.68419e-05 Co2+ + 0.129292 CTP + 0.000686609 Cu2+ + 0.0886878 L-Cysteine + 0.0253397 DATP + 0.0261638 DCTP + 0.0261638 DGTP + 0.0253397 DTTP + 0.000215957 Flavin adenine dinucleotide oxidized + 0.00650293 Fe2+ + 0.00756142 Fe3+ + 0.254849 L-Glutamine + 0.254849 L-Glutamate + 0.59329 Glycine + 0.208303 GTP + 47.0666 H2O + 0.0917461 L-Histidine + 0.281354 L-Isoleucine + 0.189029 Potassium + 0.436303 L-Leucine + 0.332324 L-Lysine + 0.148832 L-Methionine + 0.00840103 Magnesium + 0.000215957 5,10-Methylenetetrahydrofolate + 0.000669178 Mn2+ + 9.68419e-05 Menaquinol 8 + 0.00177318 Nicotinamide adenine dinucleotide + 0.000432883 Nicotinamide adenine dinucleotide phosphate + 0.179414 L-Phenylalanine + 0.214074 L-Proline + 0.000215957 Pyridoxal 5'-phosphate + 0.000215957 Riboflavin + 0.208977 L-Serine + 0.004201 Sulfate + 0.000215957 5,6,7,8-Tetrahydrofolate + 0.000215957 Thiamine diphosphate + 0.245675 L-Threonine + 0.0550478 L-Tryptophan + 0.133541 L-Tyrosine + 0.0968419 Undecaprenyl-diphospho-N-acetylmuramoyl-(N-acetylglucosamine)-L-ala-D-glu-meso-2,6-diaminopimeloyl-D-ala-D-ala + 0.139553 UTP + 0.409798 L-Valine + 0.000330231 Zinc => 52.2462 ADP + 52.2462 H+ + 52.242 Phosphate + 0.749462 Diphosphate